Hematopoietic cell lineage - Vicugna pacos (alpaca)
KEGG pathway vpc04640
Organism: Vicugna pacos (alpaca) (Eukaryotes > Animals > Mammals > Artiodactyla)
The steps and any description are KEGG's general ones. This genome's genes are matched to them by orthology.
Class: Organismal Systems > Immune system

Genes:
  DNTT (102525566): DNA nucleotidylexotransferase isoform X1 [K00977; EC 2.7.7.31]
  CD38 (102538359): ADP-ribosyl cyclase/cyclic ADP-ribose hydrolase 1 [K01242; EC 3.2.2.6, 2.4.99.20]
  MME (102542450): neprilysin [K01389; EC 3.4.24.11]
  TNF (102541924): tumor necrosis factor [K03156]
  CD55 (102527961): complement decay-accelerating factor [K04006]
  CD59 (102525079): CD59 glycoprotein [K04008]
  CR1 (102528250): complement component (3b/4b) receptor 1 [K04011]
  IL1A (102529843): interleukin-1 alpha [K04383]
  IL1R1 (102544667): interleukin-1 receptor type 1 [K04386]
  IL1R2 (102540563): interleukin-1 receptor type 2 isoform X1 [K04387]
  CD14 (102528618): monocyte differentiation antigen CD14 [K04391]
  IL1B (102529565): interleukin-1 beta [K04519]
  IL3RA (102541233): interleukin-3 receptor subunit alpha isoform X1 [K04737]
  IL6R (102528567): interleukin-6 receptor subunit alpha [K05055]
  IL11RA (102544203): interleukin-11 receptor subunit alpha isoform X1 [K05056]
  CSF3R (102527508): granulocyte colony-stimulating factor receptor [K05061]
  CSF2RA (102540989): granulocyte-macrophage colony-stimulating factor receptor subunit alpha isoform X6 [K05066]
  IL5RA (102535189): interleukin-5 receptor subunit alpha [K05067]
  IL2RA (102543988): interleukin-2 receptor subunit alpha [K05068]
  IL4R (102529915): interleukin-4 receptor subunit alpha isoform X2 [K05071]
  IL7R (102540191): interleukin-7 receptor subunit alpha isoform X1 [K05072]
  IL9R (102525930): interleukin-9 receptor [K05073]
  EPOR (102535342): erythropoietin receptor [K05079]
  CSF1R (102545389): LOW QUALITY PROTEIN: macrophage colony-stimulating factor 1 receptor [K05090; EC 2.7.10.1]
  KIT (102528563): mast/stem cell growth factor receptor Kit isoform X4 [K05091; EC 2.7.10.1]
  FLT3 (102530902): receptor-type tyrosine-protein kinase FLT3 [K05092; EC 2.7.10.1]
  IL6 (102529729): interleukin-6 [K05405]
  IL11 (102530679): interleukin 11 [K05417]
  CSF3 (102543092): granulocyte colony-stimulating factor [K05423]
  CSF2 (102543825): granulocyte-macrophage colony-stimulating factor [K05427]
  IL5 (102542408): interleukin-5 [K05428]
  IL4 (102541329): interleukin-4 [K05430]
  IL7 (102537288): interleukin 7 [K05431]
  EPO (102535321): erythropoietin [K05437]
  CSF1 (102528464): macrophage colony-stimulating factor 1 isoform X1 [K05453]
  FLT3LG (102537904): fms-related tyrosine kinase 3 ligand isoform X2 [K05454]
  KITLG (102546113): kit ligand isoform X1 [K05461]
  CD44 (102542910): LOW QUALITY PROTEIN: CD44 antigen [K06256]
  CD36 (102530127): platelet glycoprotein 4 isoform X2 [K06259]
  GP5 (102529631): platelet glycoprotein V [K06260]
  GP1BA (102524764): platelet glycoprotein Ib alpha chain [K06261]
  102534798: T-cell surface glycoprotein CD1 [K06448]
  CD1D (102535052): antigen-presenting glycoprotein CD1d [K06448]
  102535553: T-cell surface glycoprotein CD1 [K06448]
  CD1E (102535797): T-cell surface glycoprotein CD1e, membrane-associated isoform X1 [K06448]
  102536045: T-cell surface glycoprotein CD1 [K06448]
  116277639: T-cell surface glycoprotein CD1 [K06448]
  CD2 (102541912): T-cell surface antigen CD2 [K06449]
  CD3D (102533755): T-cell surface glycoprotein CD3 delta chain [K06450]
  CD3E (102542709): T-cell surface glycoprotein CD3 epsilon chain [K06451]
  CD3G (102542471): T-cell surface glycoprotein CD3 gamma chain isoform X1 [K06452]
  CD4 (102530125): T-cell surface glycoprotein CD4 [K06454]
  CD5 (102536940): T-cell surface glycoprotein CD5 [K06455]
  CD7 (102525089): T-cell surface glycoprotein CD7 [K06457]
  CD8A (102525677): T-cell surface glycoprotein CD8 alpha chain [K06458]
  CD8B (102525925): T-cell surface glycoprotein CD8 beta chain [K06459]
  CD9 (102544073): CD9 antigen isoform X1 [K06460]
  ITGAM (102532664): integrin alpha-M [K06461]
  CD19 (102531839): B-lymphocyte antigen CD19 [K06465]
  MS4A1 (102527877): B-lymphocyte antigen CD20 [K06466]
  CD22 (102533393): CD22 antigen [K06467]
  FCER2 (102526034): low affinity immunoglobulin epsilon Fc receptor [K06468]
  CD33 (116282198): CD33 antigen [K06473]
  CD34 (102544454): CD34 antigen [K06474]
  CD37 (102540826): leukocyte antigen CD37 isoform X2 [K06475]
  ITGA2B (102543852): integrin alpha-IIb [K06476]
  ITGA1 (102544065): integrin alpha-1 isoform X2 [K06480]
  ITGA2 (102537569): integrin alpha-2 [K06481]
  ITGA3 (102528161): integrin alpha-3 isoform X1 [K06482]
  ITGA4 (102539679): LOW QUALITY PROTEIN: integrin alpha-4 [K06483]
  ITGA5 (102529838): integrin alpha-5 [K06484]
  ITGA6 (102530310): integrin alpha-6 isoform X1 [K06485]
  ITGB3 (102530771): integrin beta-3 [K06493]
  FCGR1A (102537358): high affinity immunoglobulin gamma Fc receptor I [K06498]
  TFRC (102533975): transferrin receptor protein 1 isoform X1 [K06503]
  102532423: LOW QUALITY PROTEIN: HLA class II histocompatibility antigen, DP alpha 1 chain [K06752]
  102532668: HLA class II histocompatibility antigen, DO alpha chain [K06752]
  102532908: HLA class II histocompatibility antigen, DM alpha chain isoform X2 [K06752]
  102533164: HLA class II histocompatibility antigen, DM beta chain [K06752]
  102533644: rano class II histocompatibility antigen, A beta chain-like [K06752]
  102534820: SLA class II histocompatibility antigen, DQ haplotype D alpha chain [K06752]
  102535226: HLA class II histocompatibility antigen, DO beta chain-like [K06752]
  102536963: mamu class II histocompatibility antigen, DR alpha chain [K06752]
  102537458: LOW QUALITY PROTEIN: SLA class II histocompatibility antigen, DQ haplotype D alpha chain-like [K06752]
  102537705: DLA class II histocompatibility antigen, DR-1 beta chain-like [K06752]
  116284686: DLA class II histocompatibility antigen, DR-1 beta chain-like [K06752]
  THPO (102537361): thrombopoietin [K06854]
  ANPEP (102524836): aminopeptidase N [K11140; EC 3.4.11.2]
